Organism: Cellulomonas cellasea DSM 20118. Proteins placed by automatic annotation (unreviewed entries).

Other members. Genes: Q760_09545 (A0A0A0B885)

Pathway: phytoene biosynthesis (carotenoid biosynthesis) in Cellulomonas cellasea DSM 20118.
